AMP biosynthesis via salvage pathway in Glossina austeni

Class: Purine metabolism. Proteins placed by automatic annotation (unreviewed entries).

Sub-pathway: AMP from adenine
Step 1 of 1: adenine phosphoribosyltransferase (EC 2.4.2.7). Genes: GAUT035531 (A0A1A9VFE5)
  AMP + diphosphate = 5-phospho-alpha-D-ribose 1-diphosphate + adenine [RHEA:16609]

Sub-pathway: AMP from adenosine
Step 1 of 1: adenosine kinase (EC 2.7.1.20). Genes: GAUT007744 (A0A1A9UKT6), GAUT021582 (A0A1A9V0A2), GAUT040087 (A0A1A9VKW1)
  adenosine + ATP = AMP + ADP + H(+) [RHEA:20824]

Not placed at a step:
Other members. Genes: GAUT023444 (A0A1A9V295)
